One subsystem of EMBL GEMs Altererythrobacter marensis KCTC 22370, a genome-scale metabolic model of Altererythrobacter marensis KCTC 22370: 24 reactions and 23 genes.
The model file names no subsystems; reactions are grouped by the subsystem or pathway that their identifiers have in BiGG, VMH, KEGG or MetaCyc, so a group may be only a fragment of its pathway.

- N2-Acetyl-L-ornithine + 2-Oxoglutarate <-> N-Acetyl-L-glutamate 5-semialdehyde + L-Glutamate in the cytosol. Acetylornithine transaminase (EC 2.6.1.11), encoded by WP_047807907.1.
- N-Acetyl-L-glutamate 5-semialdehyde + NADP+ + Phosphate <-> N-Acetyl-L-glutamyl 5-phosphate + H+ + NADPH in the cytosol. N-acetyl-g-glutamyl-phosphate reductase (EC 1.2.1.38), encoded by WP_047805658.1.
- Acetyl-CoA + L-Glutamate -> N-Acetyl-L-glutamate + CoA + H+ in the cytosol. N-acetylglutamate synthase (EC 2.3.1.1), encoded by WP_047806203.1.
- N-Acetyl-L-glutamate + ATP -> N-Acetyl-L-glutamyl 5-phosphate + ADP in the cytosol. Acetylglutamate kinase (EC 2.7.2.8), encoded by WP_047807316.1.
- ATP + L-Glutamate -> ADP + L-Glutamate 5-phosphate in the cytosol. Glutamate 5-kinase (EC 2.7.2.11), encoded by WP_047805690.1 or WP_047806484.1.
- L-Glutamate 5-phosphate + H+ + NADPH -> L-Glutamate 5-semialdehyde + NADP+ + Phosphate in the cytosol. Glutamate-5-semialdehyde dehydrogenase (EC 1.2.1.41), encoded by WP_047806485.1.
- L-Glutamate 5-semialdehyde -> 1-Pyrroline-5-carboxylate + H+ + H2O in the cytosol. L-glutamate 5-semialdehyde dehydratase (spontaneous), spontaneous (no gene).
- 1-Pyrroline-5-carboxylate + 2 H2O + NAD+ -> L-Glutamate + H+ + NADH in the cytosol. 1-pyrroline-5-carboxylate dehydrogenase (EC 1.5.1.12), encoded by WP_047807214.1.
- 1-Pyrroline-5-carboxylate + 2 H+ + NADPH -> NADP+ + L-Proline in the cytosol. Pyrroline-5-carboxylate reductase (EC 1.5.1.2), encoded by WP_047807780.1.
- FAD + L-Proline -> 1-Pyrroline-5-carboxylate + FADH2 + H+ in the cytosol. Proline dehydrogenase (EC 1.5.99.8), encoded by WP_047807214.1.
- H2O + L-Prolinylglycine -> Glycine + L-Proline in the cytosol. Aminopeptidase (pro-gly), encoded by WP_047805660.1 or WP_047806761.1 or WP_047807056.1.
- 2 ATP + L-Glutamine + H2O + Bicarbonate -> 2 ADP + Carbamoyl phosphate + L-Glutamate + 2 H+ + Phosphate in the cytosol. Carbamoyl-phosphate synthase (glutamine-hydrolysing) (EC 6.3.5.5), encoded by WP_047806006.1 or WP_047806007.1 or (WP_047806006.1 and WP_047806007.1).
- Carbamoyl phosphate + Ornithine <-> L-Citrulline + H+ + Phosphate in the cytosol. Ornithine carbamoyltransferase (EC 2.1.3.3), encoded by WP_047807906.1.
- L-Aspartate + ATP + L-Citrulline -> AMP + N(omega)-(L-Arginino)succinate + H+ + Diphosphate in the cytosol. Argininosuccinate synthase (EC 6.3.4.5), encoded by WP_047805778.1.
- N(omega)-(L-Arginino)succinate <-> L-Arginine + Fumarate in the cytosol. Argininosuccinate lyase (EC 4.3.2.1), encoded by WP_047806340.1.
- L-Arginine + Succinyl-CoA -> CoA + H+ + N2-Succinyl-L-arginine in the cytosol. Arginine succinyltransferase (EC 2.3.1.109), encoded by WP_047806769.1.
- 2 H+ + 2 H2O + N2-Succinyl-L-arginine -> CO2 + 2 Ammonium + N2-Succinyl-L-ornithine in the cytosol. Succinylarginine dihydrolase (EC 3.5.3.23), encoded by WP_047807848.1 or WP_047807907.1.
- 2-Oxoglutarate + N2-Succinyl-L-ornithine -> L-Glutamate + N2-Succinyl-L-glutamate 5-semialdehyde in the cytosol. Succinylornithine transaminase (EC 2.6.1.81), encoded by WP_047807848.1 or WP_047807907.1.
- H2O + NAD+ + N2-Succinyl-L-glutamate 5-semialdehyde -> 2 H+ + NADH + N2-Succinyl-L-glutamate in the cytosol. Succinylglutamic semialdehyde dehydrogenase (EC 1.2.1.71), encoded by WP_047805812.1.
- H2O + N2-Succinyl-L-glutamate -> L-Glutamate + Succinate in the cytosol. Succinylglutamate desuccinylase (EC 3.5.1.96), no gene assigned.
- H+ + Ornithine -> CO2 + Putrescine in the cytosol. Ornithine Decarboxylase (EC 4.1.1.17), encoded by WP_047805971.1.
- 2-Oxoglutarate + Ornithine -> L-Glutamate + L-Glutamate 5-semialdehyde in the cytosol. Ornithine transaminase (EC 2.6.1.13), encoded by WP_047807907.1.
- H2O + NAD+ + Succinic semialdehyde -> 2 H+ + NADH + Succinate in the cytosol. Succinate-semialdehyde dehydrogenase (NAD) (EC 1.2.1.24), encoded by WP_082132866.1.
- H2O + NADP+ + Succinic semialdehyde -> 2 H+ + NADPH + Succinate in the cytosol. Succinate-semialdehyde dehydrogenase (NADP) (EC 1.2.1.79), encoded by WP_047807453.1 or WP_082132866.1.

Subsystem: Arginine and proline metabolism